EMBL GEMs Leptospirillum ferriphilum ML 04: genome-scale metabolic model of Leptospirillum ferriphilum ML 04
Built automatically with CarveMe from the RefSeq genome (Machado et al. 2018, PMID 30192979).

The model has 1225 reactions, 961 metabolites and 479 genes. Metabolites by compartment: cytosol 706, periplasm 153, extracellular space 102.
The model file names no subsystems; reactions are grouped by the subsystem or pathway that their identifiers have in BiGG, VMH, KEGG or MetaCyc, so a group may be only a fragment of its pathway.

Subsystems (reactions, genes):
- Glycerophospholipid metabolism: 131, 14
- Cell Envelope Biosynthesis: 111, 38
- Exchange and demand reactions: 103, 0
- Cofactor and Prosthetic Group Biosynthesis: 97, 80
- Transport, Inner Membrane: 85, 22
- Nucleotide Salvage Pathway: 51, 35
- Lipopolysaccharide Biosynthesis / Recycling: 51, 24
- Transport, Outer Membrane Porin: 50, 2
- Membrane Lipid Metabolism: 37, 12
- Transport: 33, 9
- Alternate Carbon Metabolism: 31, 32
- Transport, extracellular: 29, 8
- Murein Recycling: 28, 12
- Inorganic Ion Transport and Metabolism: 24, 13
- Arginine and proline metabolism: 22, 16
- Purine and Pyrimidine Biosynthesis: 20, 19
- Glycolysis / Gluconeogenesis: 19, 20
- Tyrosine, Tryptophan, and Phenylalanine Metabolism: 18, 24
- Valine, leucine, and isoleucine metabolism: 14, 12
- Cysteine Metabolism: 13, 13
- Transport, Outer Membrane: 12, 5
- Threonine and Lysine Metabolism: 12, 13
- Amino acids and related molecules: 11, 8
- Pentose phosphate pathway: 11, 9
- Reactions with no subsystem: 10, 4
- Histidine metabolism: 10, 10
- Glycine and Serine Metabolism: 9, 6
- Methionine Metabolism: 9, 7
- Murein Biosynthesis: 9, 6
- Citric Acid Cycle: 8, 6
- Nitrogen metabolism: 8, 3
- Folate Metabolism: 8, 5
- Oxidative Phosphorylation: 8, 6
- PHAs Metabolism: 6, 1
- Amino Acid Metabolism: 6, 3
- Pyruvate metabolism: 6, 4
- Alanine and Aspartate Metabolism: 6, 8
- Lysine metabolism: 6, 3
- Fatty Acid Metabolism: 6, 0
- Aromatic Compound degradation: 5, 1
- Energy Metabolism: 5, 4
- Methylglyoxal Metabolism: 4, 5
- Vitamins and Cofactor Biosynthesis: 4, 4
- Sulfur metabolism: 4, 0
- Riboflavin metabolism: 3, 2
- Lysine biosynthesis: 3, 1
- Nucleotides: 3, 2
- Redox Metabolism: 3, 1
- NAD Metabolism: 3, 1
- Lipids: 2, 0
- Nucleotide Metabolism: 2, 2
- TCA cycle: 2, 1
- Wood Ljungadhl Pathway: 2, 1
- Folate biosynthesis: 2, 1
- Polyprenyl Metabolism: 2, 1
- Fructose and mannose metabolism: 2, 3
- Glycine, serine and threonine metabolism: 2, 2
- Glutamate metabolism: 2, 2
- Carbohydrates and related molecules: 2, 1
- Membrane bioenergetics: 2, 1
- Biomass and maintenance functions: 2, 2
- Pyrimidine metabolism: 2, 2
- Anaplerotic Reactions: 2, 2
- Respiration: 2, 1
- Nucleotides and nucleic acids: 2, 4
- Aminosugars metabolism: 1, 0
- Pyruvate Met: 1, 1
- Thiamine metabolism: 1, 1
- Coenzymes and prosthetic groups: 1, 1
- Purine metabolism (De novo): 1, 2
- IMP Biosynthesis: 1, 2
- Stickland Reaction: 1, 0
- Glycerolipid metabolism: 1, 1
- Galactose metabolism: 1, 1
- One carbon pool by folate: 1, 1
- Central Metabolism: 1, 1
- Glyoxylate Metabolism: 1, 1
- Calvin cycle/Pentose phosphate pathway: 1, 1
- Butanoate metabolism: 1, 1
- Citrate cycle (TCA cycle): 1, 1
- Anaplerotic Pathway: 1, 0
- Other: 1, 0
- Nitrite metabolism: 1, 1
- CoA Biosynthesis: 1, 1
- Pentose and glucuronate interconversions: 1, 0
- Alanine, aspartate and glutamate metabolism: 1, 1
- Glyoxylate and dicarboxylate metabolism: 1, 1
- FUM transport: 1, 0
- Phosphate and sulfur: 1, 0
- Lipopolysaccharide biosynthesis: 1, 1
- Cofactor and Prosthetic Group Metabolism: 1, 3
- Glycine, serine, alanine, and threonine metabolism: 1, 0
- Aromatic Compounds Degradation, Toluene Pathway: 1, 0

Biomass reaction Biomass reaction: 0.000215957 10-Formyltetrahydrofolate + 0.497466 L-Alanine + 0.000215957 S-Adenosyl-L-methionine + 0.286451 L-Arginine + 0.233442 L-Asparagine + 0.233442 L-Aspartate + 52.4155 ATP + 0.00504062 Calcium + 0.00504062 Chloride + 0.000557809 Coenzyme A + 9.68419e-05 Co2+ + 0.129292 CTP + 0.000686609 Cu2+ + 0.0886878 L-Cysteine + 0.0253397 DATP + 0.0261638 DCTP + 0.0261638 DGTP + 0.0253397 DTTP + 0.000215957 Flavin adenine dinucleotide oxidized + 0.00650293 Fe2+ + 0.00756142 Fe3+ + 0.254849 L-Glutamine + 0.254849 L-Glutamate + 0.59329 Glycine + 0.208303 GTP + 47.0666 H2O + 0.0917461 L-Histidine + 0.281354 L-Isoleucine + 0.189029 Potassium + 0.436303 L-Leucine + 0.332324 L-Lysine + 0.148832 L-Methionine + 0.00840103 Magnesium + 0.000215957 5,10-Methylenetetrahydrofolate + 0.000669178 Mn2+ + 9.68419e-05 Menaquinol 8 + 0.00177318 Nicotinamide adenine dinucleotide + 0.000432883 Nicotinamide adenine dinucleotide phosphate + 0.179414 L-Phenylalanine + 0.214074 L-Proline + 0.000215957 Pyridoxal 5'-phosphate + 0.000215957 Riboflavin + 0.208977 L-Serine + 0.004201 Sulfate + 0.000215957 5,6,7,8-Tetrahydrofolate + 0.000215957 Thiamine diphosphate + 0.245675 L-Threonine + 0.0550478 L-Tryptophan + 0.133541 L-Tyrosine + 0.0968419 Undecaprenyl-diphospho-N-acetylmuramoyl-(N-acetylglucosamine)-L-ala-D-glu-meso-2,6-diaminopimeloyl-D-ala-D-ala + 0.139553 UTP + 0.409798 L-Valine + 0.000330231 Zinc => 52.2462 ADP + 52.2462 H+ + 52.242 Phosphate + 0.749462 Diphosphate